Riboflavin biosynthesis in Martelella lutilitoris

Class: Cofactor biosynthesis. Proteins placed by automatic annotation (unreviewed entries).

Sub-pathway: 2-hydroxy-3-oxobutyl phosphate from D-ribulose 5-phosphate
Step 1 of 1: 3,4-dihydroxy-2-butanone-4-phosphate synthase (EC 4.1.99.12); GTP cyclohydrolase II (EC 3.5.4.25). Genes: ribB (FF124_17870, A0A5C4JM16)
  D-ribulose 5-phosphate = (2S)-2-hydroxy-3-oxobutyl phosphate + formate + H(+) [RHEA:18457]
  GTP + 4 H2O = 2,5-diamino-6-hydroxy-4-(5-phosphoribosylamino)-pyrimidine + formate + 2 phosphate + 3 H(+) [RHEA:23704]

Sub-pathway: 5-amino-6-(D-ribitylamino)uracil from GTP
Step 1 of 4: GTP cyclohydrolase II (EC 3.5.4.25). Genes: ribA (FF124_01465, A0A5C4JWB4)
  GTP + 4 H2O = 2,5-diamino-6-hydroxy-4-(5-phosphoribosylamino)-pyrimidine + formate + 2 phosphate + 3 H(+) [RHEA:23704]
Step 2 of 4: diaminohydroxyphosphoribosylaminopyrimidine deaminase (EC 3.5.4.26); 5-amino-6-(5-phosphoribosylamino)uracil reductase (EC 1.1.1.193). Genes: ribD (FF124_17865, A0A5C4JMI1)
  2,5-diamino-6-hydroxy-4-(5-phosphoribosylamino)-pyrimidine + H2O + H(+) = 5-amino-6-(5-phospho-D-ribosylamino)uracil + NH4(+) [RHEA:21868]
  5-amino-6-(5-phospho-D-ribitylamino)uracil + NADP(+) = 5-amino-6-(5-phospho-D-ribosylamino)uracil + NADPH + H(+) [RHEA:17845]

Sub-pathway: riboflavin from 2-hydroxy-3-oxobutyl phosphate and 5-amino-6-(D-ribitylamino)uracil
Step 1 of 2: 6,7-dimethyl-8-ribityllumazine synthase (EC 2.5.1.78). Genes: ribH (FF124_17875, A0A5C4JLQ2)
  (2S)-2-hydroxy-3-oxobutyl phosphate + 5-amino-6-(D-ribitylamino)uracil = 6,7-dimethyl-8-(1-D-ribityl)lumazine + phosphate + 2 H2O + H(+) [RHEA:26152]
